A KEGG organism pathway
Organism: Chlorella variabilis (Eukaryotes > Plants > Green algae > Trebouxiophyceae)
Genes are placed on KEGG's reference pathway by orthology. The organism may not use every step.

[Reactions]
* (Glc)3 (GlcNAc)2 (Man)9 (PP-Dol)1 + Protein asparagine => Dolichyl diphosphate + (Glc)3 (GlcNAc)2 (Man)9 (Asn)1. Protein asparagine + G00008 <=> Dolichyl diphosphate + G00009 (R05976, EC 2.4.99.18). Catalysed by dolichyl-diphosphooligosaccharide---protein glycosyltransferase: CHLNCDRAFT_31189; dolichyl-diphosphooligosaccharide---protein glycosyltransferase subunit 1 (ribophorin I): CHLNCDRAFT_139615; dolichyl-diphosphooligosaccharide---protein glycosyltransferase subunit 2 (ribophorin II): CHLNCDRAFT_135274; dolichyl-diphosphooligosaccharide---protein glycosyltransferase subunit DAD1/OST2: CHLNCDRAFT_15005; dolichyl-diphosphooligosaccharide---protein glycosyltransferase subunit DDOST/WBP1: CHLNCDRAFT_8673; dolichyl-diphosphooligosaccharide---protein glycosyltransferase subunit MAGT1/TUSC3: CHLNCDRAFT_59632.
* (GlcNAc)2 (Man)9 (Asn)1 => (GlcNAc)2 (Man)8 (Asn)1. H2O + G00011 <=> D-Mannose + G10694 (R06722, EC 3.2.1.209). Catalysed by endoplasmic reticulum Man9GlcNAc2 1,2-alpha-mannosidase: CHLNCDRAFT_133855.
* (GlcNAc)2 (Man)8 (Asn)1 => (GlcNAc)2 (Man)5 (Asn)1. G10694 + 3 H2O <=> G00012 + 3 D-Mannose (R12479, EC 3.2.1.113). Catalysed by mannosyl-oligosaccharide alpha-1,2-mannosidase: CHLNCDRAFT_24374, CHLNCDRAFT_33654.
* (GlcNAc)2 (Man)5 (Asn)1 => (GlcNAc)3 (Man)5 (Asn)1. UDP-N-acetyl-D-glucosamine + G00012 <=> UDP + G00013 (R05983, EC 2.4.1.101). Catalysed by alpha-1,3-mannosyl-glycoprotein beta-1,2-N-acetylglucosaminyltransferase: CHLNCDRAFT_8691.
* UDP-N-acetyl-D-glucosamine + N-Acetyl-D-glucosaminyldiphosphodolichol <=> UDP + N,N'-Chitobiosyldiphosphodolichol (R05970, EC 2.4.1.141). Catalysed by beta-1,4-N-acetylglucosaminyltransferase: CHLNCDRAFT_34478; beta-1,4-N-acetylglucosaminyltransferase: CHLNCDRAFT_27798.
* GDP-D-mannose + N,N'-Chitobiosyldiphosphodolichol <=> GDP + G00003 (R05972, EC 2.4.1.142). Catalysed by beta-1,4-mannosyltransferase: CHLNCDRAFT_142075.
* GDP-D-mannose + G00003 <=> GDP + G00004 (R05973, EC 2.4.1.132). Catalysed by alpha-1,3/alpha-1,6-mannosyltransferase: CHLNCDRAFT_56004.
* G00005 + GDP-D-mannose <=> G10526 + GDP (R06127, EC 2.4.1.131). Catalysed by alpha-1,2-mannosyltransferase: CHLNCDRAFT_56225.
* G10526 + GDP-D-mannose <=> G00006 + GDP (R06128, EC 2.4.1.131). Catalysed by alpha-1,2-mannosyltransferase: CHLNCDRAFT_56225.
* GDP-D-mannose + G00004 <=> GDP + G00005 (R06238, EC 2.4.1.257). Catalysed by alpha-1,3/alpha-1,6-mannosyltransferase: CHLNCDRAFT_56004.
* Dolichyl phosphate D-mannose + G10596 <=> Dolichyl phosphate + G10597 (R06260, EC 2.4.1.260). Catalysed by alpha-1,6-mannosyltransferase: CHLNCDRAFT_8393.
* Dolichyl phosphate D-mannose + G10597 <=> Dolichyl phosphate + G00007 (R06261, EC 2.4.1.261). Catalysed by alpha-1,2-mannosyltransferase: CHLNCDRAFT_7476.

[Interactions and regulation (reference wiring, genes placed by orthology)]
* CHLNCDRAFT_133855 [MAN1B] is linked to CHLNCDRAFT_24374 [MAN1A_C]/CHLNCDRAFT_33654 [MAN1A_C] (relation type not given).
* CHLNCDRAFT_24374 [MAN1A_C]/CHLNCDRAFT_33654 [MAN1A_C] is linked to CHLNCDRAFT_8691 [MGAT1] (relation type not given).

[Other genes on the map]
* CHLNCDRAFT_139528: hypothetical protein [K05535; EC 2.4.1.-]
* CHLNCDRAFT_144204: hypothetical protein [K14413; EC 2.4.1.-]
* CHLNCDRAFT_140700: hypothetical protein [K12373; EC 3.2.1.52]
* CHLNCDRAFT_141982: hypothetical protein [K12373; EC 3.2.1.52]
* CHLNCDRAFT_58755: hypothetical protein [K12373; EC 3.2.1.52]

Name of this pathway: Various types of N-glycan biosynthesis - Chlorella variabilis
KEGG pathway cvr00513
Class: Metabolism > Glycan biosynthesis and metabolism

[Modules complete in this genome]
* N-glycosylation by oligosaccharyltransferase (M00072)
